One subsystem of EMBL GEMs Pseudospirillum japonicum DSM 7165, a genome-scale metabolic model of Pseudospirillum japonicum DSM 7165: 126 reactions and 3 genes.
The model file names no subsystems; reactions are grouped by the subsystem or pathway that their identifiers have in BiGG, VMH, KEGG or MetaCyc, so a group may be only a fragment of its pathway.

reaction | equation | compartment | EC | gene rule | PMID
Dihydroxyphenylacetaldehyde transport via diffusion (extracellular to periplasm) | 3,4-Dihydroxyphenylacetaldehyde [extracellular space] ⇌ 3,4-Dihydroxyphenylacetaldehyde [periplasm] | several | - | WP_093308391.1 | -
LalaDgluMdap (tripeptide) transport via diffusion (extracellular to periplasm) | L-alanine-D-glutamate-meso-2,6-diaminoheptanedioate [extracellular space] ⇌ L-alanine-D-glutamate-meso-2,6-diaminoheptanedioate [periplasm] | several | - | WP_093308391.1 | -
LalaDgluMdapDala (pentapeptide) transport via diffusion (extracellular to periplasm) | L-alanine-D-glutamate-meso-2,6-diaminoheptanedioate-D-alanine [extracellular space] ⇌ L-alanine-D-glutamate-meso-2,6-diaminoheptanedioate-D-alanine [periplasm] | several | - | WP_093308391.1 | -
4-aminobutyrate transport via diffusion (extracellular to periplasm) | 4-Aminobutanoate [extracellular space] ⇌ 4-Aminobutanoate [periplasm] | several | - | WP_093308391.1 | -
Acetoacetate transport via diffusion (extracellular to periplasm) | Acetoacetate [extracellular space] ⇌ Acetoacetate [periplasm] | several | - | WP_093308391.1 | -
Acetaldehyde transport via diffusion (extracellular to periplasm) | Acetaldehyde [extracellular space] ⇌ Acetaldehyde [periplasm] | several | - | WP_093308391.1 | -
O-Acetyl-L-serine transport via diffusion (extracellular to periplasm) | O-Acetyl-L-serine [extracellular space] ⇌ O-Acetyl-L-serine [periplasm] | several | - | WP_093308391.1 | -
Acetate transport via diffusion (extracellular to periplasm) | Acetate [extracellular space] ⇌ Acetate [periplasm] | several | - | WP_093308194.1 or WP_093308391.1 | -
Adenine transport via diffusion (extracellular to periplasm) | Adenine [extracellular space] ⇌ Adenine [periplasm] | several | - | WP_093308391.1 | -
Agmatine transport via diffusion (extracellular to periplasm) | Agmatine [extracellular space] ⇌ Agmatine [periplasm] | several | - | WP_093308391.1 | -
D-alanyl-D-alanine (DalaDala) transport via diffusion (extracellular to periplasm) | D-Alanyl-D-alanine [extracellular space] ⇌ D-Alanyl-D-alanine [periplasm] | several | - | WP_093308391.1 | -
L-alanine transport via diffusion (extracellular to periplasm) | L-Alanine [extracellular space] ⇌ L-Alanine [periplasm] | several | - | WP_093308391.1 | -
GlcNAc-anhMurNAc transport via diffusion (extracellular to periplasm) | N-Acetyl-D-glucosamine(anhydrous)N-Acetylmuramic acid [extracellular space] ⇌ N-Acetyl-D-glucosamine(anhydrous)N-Acetylmuramic acid [periplasm] | several | - | WP_093308391.1 | -
L-arabinose transport via diffusion (extracellular to periplasm) | L-Arabinose [extracellular space] ⇌ L-Arabinose [periplasm] | several | - | WP_093308391.1 | -
L-arginine transport via diffusion (extracellular to periplasm) | L-Arginine [extracellular space] ⇌ L-Arginine [periplasm] | several | - | WP_093308391.1 | -
L-asparagine transport via diffusion (extracellular to periplasm) | L-Asparagine [extracellular space] ⇌ L-Asparagine [periplasm] | several | - | WP_093308391.1 | -
Arsenite transport via diffusion (extracellular to periplasm) | Arsenite [extracellular space] ⇌ Arsenite [periplasm] | several | - | WP_093308391.1 | -
L-aspartate transport via diffusion (extracellular to periplasm) | L-Aspartate [extracellular space] ⇌ L-Aspartate [periplasm] | several | - | WP_093308391.1 | -
Butyrate transport via diffusion (extracellular to periplasm) | Butyrate (n-C4:0) [extracellular space] ⇌ Butyrate (n-C4:0) [periplasm] | several | - | WP_093308194.1 or WP_093308391.1 | -
Calcium (Ca+2) transport via diffusion (extracellular to periplasm) | Calcium [extracellular space] ⇌ Calcium [periplasm] | several | 3.6.3.8 | WP_093308194.1 or WP_093308391.1 | -
Choline transport via diffusion (extracellular to periplasm) | Choline [extracellular space] ⇌ Choline [periplasm] | several | - | WP_093308391.1 | -
Chitobiose transport via diffusion (extracellular to periplasm) | N,N'-diacetylchitobiose [extracellular space] ⇌ N,N'-diacetylchitobiose [periplasm] | several | - | WP_093308391.1 | -
Chloride (Cl-1) transport via diffusion (extracellular to periplasm) | Chloride [extracellular space] ⇌ Chloride [periplasm] | several | - | WP_093308194.1 or WP_093308391.1 | -
Chloramphenicol transport via diffusion (extracellular to periplasm) | Chloramphenicol [extracellular space] ⇌ Chloramphenicol [periplasm] | several | - | WP_093308391.1 | -
CO2 transport via diffusion (extracellular to periplasm) | CO2 [extracellular space] ⇌ CO2 [periplasm] | several | - | WP_093308194.1 or WP_093308391.1 | -
Copper (Cu+2) transport via diffusion (extracellular to periplasm) | Cu2+ [extracellular space] ⇌ Cu2+ [periplasm] | several | - | WP_093308194.1 or WP_093308391.1 | -
L-cysteine transport via diffusion (extracellular to periplasm) | L-Cysteine [extracellular space] ⇌ L-Cysteine [periplasm] | several | - | WP_093308391.1 | -
Cytidine transport via diffusion (extracellular to periplasm) | Cytidine [extracellular space] ⇌ Cytidine [periplasm] | several | - | WP_093308391.1 | -
D-Alanine transport via diffusion (extracellular to periplasm) | D-Alanine [extracellular space] ⇌ D-Alanine [periplasm] | several | - | WP_093308391.1 | -
Decanoate transport via diffusion (extracellular to periplasm) | Decanoate (n-C10:0) [extracellular space] ⇌ Decanoate (n-C10:0) [periplasm] | several | - | WP_093308391.1 | -
2-dehydro-3-deoxy-D-gluconate transport via diffusion (extracellular to periplasm) | 2-Dehydro-3-deoxy-D-gluconate [extracellular space] ⇌ 2-Dehydro-3-deoxy-D-gluconate [periplasm] | several | - | WP_093308391.1 | -
Dimethyl sulfoxide transport via diffusion (extracellular to periplasm) | Dimethyl sulfoxide [extracellular space] ⇌ Dimethyl sulfoxide [periplasm] | several | - | WP_093308391.1 | -
Dimethyl sulfide transport via diffusion (extracellular to periplasm) | Dimethyl sulfide [extracellular space] ⇌ Dimethyl sulfide [periplasm] | several | - | WP_093308391.1 | -
Dopamine transport via diffusion (extracellular to periplasm) | Dopamine [extracellular space] ⇌ Dopamine [periplasm] | several | - | WP_093308391.1 | -
Doxorubicin transport via diffusion (extracellular to periplasm) | Doxorubicin [extracellular space] ⇌ Doxorubicin [periplasm] | several | - | WP_093308391.1 | -
Ethanol transport via diffusion (extracellular to periplasm) | Ethanol [extracellular space] ⇌ Ethanol [periplasm] | several | - | WP_093308194.1 or WP_093308391.1 | -
Fructose 6-phosphate transport via diffusion (extracellular to periplasm) | D-Fructose 6-phosphate [extracellular space] ⇌ D-Fructose 6-phosphate [periplasm] | several | - | WP_093308391.1 | -
Formaldehyde transport via diffusion (extracellular to periplasm) | Formaldehyde [extracellular space] ⇌ Formaldehyde [periplasm] | several | - | WP_093308391.1 | -
Iron (III) transport via diffusion (extracellular to periplasm) | Fe3+ [extracellular space] ⇌ Fe3+ [periplasm] | several | - | WP_093308194.1 or WP_093308391.1 | -
Formate transport via diffusion (extracellular to periplasm) | Formate [extracellular space] ⇌ Formate [periplasm] | several | - | WP_093308194.1 or WP_093308391.1 | -
Fumarate transport via diffusion (extracellular to periplasm) | Fumarate [extracellular space] ⇌ Fumarate [periplasm] | several | - | WP_093308391.1 | -
Fusidic acid transport via diffusion (extracellular to periplasm) | Fusidic acid [extracellular space] ⇌ Fusidic acid [periplasm] | several | - | WP_093308391.1 | -
Glycero-3-phosphocholine transport via diffusion (extracellular to periplasm) | Sn-Glycero-3-phosphocholine [extracellular space] ⇌ Sn-Glycero-3-phosphocholine [periplasm] | several | - | WP_093308391.1 | -
Glycero-3-phosphoethanolamine transport via diffusion (extracellular to periplasm) | Sn-Glycero-3-phosphoethanolamine [extracellular space] ⇌ Sn-Glycero-3-phosphoethanolamine [periplasm] | several | - | WP_093308391.1 | -
Glycerophoglycerol transport via diffusion (extracellular to periplasm) | Glycerophosphoglycerol [extracellular space] ⇌ Glycerophosphoglycerol [periplasm] | several | - | WP_093308391.1 | -
Glycero-3-phospho-1-inositol transport via diffusion (extracellular to periplasm) | Sn-Glycero-3-phospho-1-inositol [extracellular space] ⇌ Sn-Glycero-3-phospho-1-inositol [periplasm] | several | - | WP_093308391.1 | -
Glycerophosphserine transport via diffusion (extracellular to periplasm) | Glycerophosphoserine [extracellular space] ⇌ Glycerophosphoserine [periplasm] | several | - | WP_093308391.1 | -
D-gluconate transport via diffusion (extracellular to periplasm) | D-Gluconate [extracellular space] ⇌ D-Gluconate [periplasm] | several | - | WP_093308391.1 | -
Glucose transport via diffusion (extracellular to periplasm) | D-Glucose [extracellular space] ⇌ D-Glucose [periplasm] | several | - | WP_093308391.1 | -
D-glucuronate 1-phosphate transport via diffusion (extracellular to periplasm) | D-Glucuronate 1-phosphate [extracellular space] ⇌ D-Glucuronate 1-phosphate [periplasm] | several | - | WP_093308391.1 | -
D-glucuronat transport via diffusion (extracellular to periplasm) | D-Glucuronate [extracellular space] ⇌ D-Glucuronate [periplasm] | several | - | WP_093308194.1 or WP_093308391.1 | -
L-glutamine transport via diffusion (extracellular to periplasm) | L-Glutamine [extracellular space] ⇌ L-Glutamine [periplasm] | several | - | WP_093308391.1 | -
L-glutamate transport via diffusion (extracellular to periplasm) | L-Glutamate [extracellular space] ⇌ L-Glutamate [periplasm] | several | - | WP_093308391.1 | -
Glycine betaine transport via diffusion (extracellular to periplasm) | Glycine betaine [extracellular space] ⇌ Glycine betaine [periplasm] | several | - | WP_093308391.1 | -
Glycerol-2-phosphate transport via diffusion (extracellular to periplasm) | Glycerol 2-phosphate [extracellular space] ⇌ Glycerol 2-phosphate [periplasm] | several | - | WP_093308391.1 | -
Glycerol-3-phosphate transport via diffusion (extracellular to periplasm) | Glycerol 3-phosphate [extracellular space] ⇌ Glycerol 3-phosphate [periplasm] | several | - | WP_093308391.1 | -
D-glycerate transport via diffusion (extracellular to periplasm) | (R)-Glycerate [extracellular space] ⇌ (R)-Glycerate [periplasm] | several | - | WP_093308391.1 | -
Glycolate transport via diffusion (extracellular to periplasm) | Glycolate [extracellular space] ⇌ Glycolate [periplasm] | several | - | WP_093308391.1 | -
Glycerol transport via diffusion (extracellular to periplasm) | Glycerol [extracellular space] ⇌ Glycerol [periplasm] | several | - | WP_093308194.1 or WP_093308391.1 | -
Glycine transport via diffusion (extracellular to periplasm) | Glycine [extracellular space] ⇌ Glycine [periplasm] | several | - | WP_093308391.1 | -
Hydrogen peroxide transport via diffusion (external) | Hydrogen peroxide [extracellular space] ⇌ Hydrogen peroxide [periplasm] | several | - | WP_093308391.1 | -
H2O transport via diffusion (extracellular to periplasm) | H2O [extracellular space] ⇌ H2O [periplasm] | several | - | WP_093308194.1 or WP_093308340.1 or WP_093308391.1 (can also be spontaneous) | -
H2s transport via diffusion (extracellular to periplasm) | Hydrogen sulfide [extracellular space] ⇌ Hydrogen sulfide [periplasm] | several | - | WP_093308391.1 | -
Hydrogen transport via diffusion (extracellular to periplasm) | H2 [extracellular space] ⇌ H2 [periplasm] | several | - | WP_093308194.1 or WP_093308391.1 | -
3-hydroxycinnamic acid transport via diffusion (extracellular to periplasm) | 3-hydroxycinnamic acid [extracellular space] ⇌ 3-hydroxycinnamic acid [periplasm] | several | - | WP_093308391.1 | -
L-histidine transport via diffusion (extracellular to periplasm) | L-Histidine [extracellular space] ⇌ L-Histidine [periplasm] | several | - | WP_093308391.1 | -
L-homoserine transport via diffusion (extracellular to periplasm) | L-Homoserine [extracellular space] ⇌ L-Homoserine [periplasm] | several | - | WP_093308391.1 | -
3-(3-hydroxyphenyl)propionate transport via diffusion (extracellular to periplasm) | 3-(3-hydroxy-phenyl)propionate [extracellular space] ⇌ 3-(3-hydroxy-phenyl)propionate [periplasm] | several | - | WP_093308391.1 | -
Proton transport via diffusion (extracellular to periplasm) | H+ [extracellular space] ⇌ H+ [periplasm] | several | - | WP_093308194.1 or WP_093308391.1 | -
Hexanoate transport via diffusion (extracellular to periplasm) | Hexanoate (n-C6:0) [extracellular space] ⇌ Hexanoate (n-C6:0) [periplasm] | several | - | WP_093308391.1 | -
Hypoxanthine transport via diffusion (extracellular to periplasm) | Hypoxanthine [extracellular space] ⇌ Hypoxanthine [periplasm] | several | - | WP_093308194.1 or WP_093308391.1 | -
L-isoleucine transport via diffusion (extracellular to periplasm) | L-Isoleucine [extracellular space] ⇌ L-Isoleucine [periplasm] | several | - | WP_093308194.1 or WP_093308391.1 | -
Indole transport via diffusion (extracellular to periplasm) | Indole [extracellular space] ⇌ Indole [periplasm] | several | - | WP_093308391.1 | -
Inositol transport via diffusion (extracellular to periplasm) | Myo-Inositol [extracellular space] ⇌ Myo-Inositol [periplasm] | several | - | WP_093308391.1 | -
Potassium transport via diffusion (extracellular to periplasm) | Potassium [extracellular space] ⇌ Potassium [periplasm] | several | - | WP_093308194.1 or WP_093308391.1 | -
Lactose transport via diffusion (extracellular to periplasm) | Lactose [extracellular space] ⇌ Lactose [periplasm] | several | - | WP_093308391.1 | -
L-leucine transport via diffusion (extracellular to periplasm) | L-Leucine [extracellular space] ⇌ L-Leucine [periplasm] | several | - | WP_093308194.1 or WP_093308391.1 | -
L-lactate transport via diffusion (extracellular to periplasm) | L-Lactate [extracellular space] ⇌ L-Lactate [periplasm] | several | - | WP_093308391.1 | -
L-lysine transport via diffusion (extracellular to periplasm) | L-Lysine [extracellular space] ⇌ L-Lysine [periplasm] | several | - | WP_093308194.1 or WP_093308391.1 | -
Malate transport via diffusion (extracellular to periplasm) | L-Malate [extracellular space] ⇌ L-Malate [periplasm] | several | - | WP_093308391.1 | -
Methanol transport via diffusion (extracellular to periplasm) | Methanol [extracellular space] ⇌ Methanol [periplasm] | several | - | WP_093308194.1 or WP_093308391.1 | -
Magnesium (Mg+2) transport via diffusion (extracellular to periplasm) | Magnesium [extracellular space] ⇌ Magnesium [periplasm] | several | - | WP_093308194.1 or WP_093308391.1 | -
Minocycline transport via diffusion (extracellular to periplasm) | Minocycline [extracellular space] ⇌ Minocycline [periplasm] | several | - | WP_093308391.1 | -
Nitrious oxide transport via diffusion (extracellular to periplasm) | Nitrous oxide [extracellular space] ⇌ Nitrous oxide [periplasm] | several | - | WP_093308391.1 | -
Nicotinic acid transport via diffusion (extracellular to periplasm) | Nicotinate [extracellular space] ⇌ Nicotinate [periplasm] | several | - | WP_093308391.1 | -
Sodium transport via diffusion (extracellular to periplasm) | Sodium [extracellular space] ⇌ Sodium [periplasm] | several | - | WP_093308194.1 or WP_093308391.1 | -
Ammonia transport via diffusion (extracellular to periplasm) | Ammonium [extracellular space] ⇌ Ammonium [periplasm] | several | - | WP_093308194.1 or WP_093308391.1 (can also be spontaneous) | -
Nickel transport via diffusion (extracellular to periplasm) | Nickel [extracellular space] ⇌ Nickel [periplasm] | several | - | WP_093308194.1 or WP_093308391.1 | -
Nitrite transport via diffusion (extracellular to periplasm) | Nitrite [extracellular space] ⇌ Nitrite [periplasm] | several | - | WP_093308194.1 or WP_093308391.1 | -
Nitrate transport via diffusion (extracellular to periplasm) | Nitrate [extracellular space] ⇌ Nitrate [periplasm] | several | - | WP_093308194.1 or WP_093308391.1 | -
Nitric oxide transport via diffusion (extracellular to periplasm) | Nitric oxide [extracellular space] ⇌ Nitric oxide [periplasm] | several | - | WP_093308391.1 | -
Oxygen transport via diffusion (extracellular to periplasm) | O2 [extracellular space] ⇌ O2 [periplasm] | several | - | WP_093308391.1 | -
Octanoate transport via diffusion (extracellular to periplasm) | Octanoate (n-C8:0) [extracellular space] ⇌ Octanoate (n-C8:0) [periplasm] | several | - | WP_093308391.1 | -
Ornithine transport via diffusion (extracellular to periplasm) | Ornithine [extracellular space] ⇌ Ornithine [periplasm] | several | - | WP_093308391.1 | -
Phenethylacetaldehyde transport via diffusion (extracellular to periplasm) | Phenylacetaldehyde [extracellular space] ⇌ Phenylacetaldehyde [periplasm] | several | - | WP_093308391.1 | -
Phosphate transport via diffusion (extracellular to periplasm) | Phosphate [extracellular space] ⇌ Phosphate [periplasm] | several | - | WP_093308194.1 or WP_093308391.1 | -
Propionate transport via diffusion | Propionate (n-C3:0) [extracellular space] ⇌ Propionate (n-C3:0) [periplasm] | several | - | WP_093308194.1 or WP_093308391.1 | -
L-Prolinylglycine transport via diffusion (extracellular to periplasm) | L-Prolinylglycine [extracellular space] ⇌ L-Prolinylglycine [periplasm] | several | - | WP_093308391.1 | -
L-proline transport via diffusion (extracellular to periplasm) | L-Proline [extracellular space] ⇌ L-Proline [periplasm] | several | - | WP_093308391.1 | -
Putrescine transport via diffusion (extracellular to periplasm) | Putrescine [extracellular space] ⇌ Putrescine [periplasm] | several | - | WP_093308391.1 | -
Pyridoxamine transport via diffusion (extracellular) | Pyridoxamine [extracellular space] ⇌ Pyridoxamine [periplasm] | several | - | WP_093308391.1 | -
Pyridoxine transport via diffusion (extracellular) | Pyridoxine [extracellular space] ⇌ Pyridoxine [periplasm] | several | - | WP_093308391.1 | -
Pyruvate transport via diffusion (extracellular to periplasm) | Pyruvate [extracellular space] ⇌ Pyruvate [periplasm] | several | - | WP_093308194.1 or WP_093308391.1 | -
Quinate transport via diffusion (extracellular to periplasm) | Quinate [extracellular space] ⇌ Quinate [periplasm] | several | - | WP_093308391.1 | -
L-serine transport via diffusion (extracellular to periplasm) | L-Serine [extracellular space] ⇌ L-Serine [periplasm] | several | - | WP_093308391.1 | -
Sulfite transport via diffusion (extracellular to periplasm) | Sulfite [extracellular space] ⇌ Sulfite [periplasm] | several | - | WP_093308194.1 or WP_093308391.1 | -
Sulfate transport via diffusion (extracellular to periplasm) | Sulfate [extracellular space] ⇌ Sulfate [periplasm] | several | - | WP_093308194.1 or WP_093308391.1 | -
Spermidine transport via diffusion (extracellular to periplasm) | Spermidine [extracellular space] ⇌ Spermidine [periplasm] | several | - | WP_093308391.1 | -
Succinate transport via diffusion (extracellular to periplasm) | Succinate [extracellular space] ⇌ Succinate [periplasm] | several | - | WP_093308391.1 | -
Sucrose transport transport via diffusion (extracellular to periplasm) | Sucrose [extracellular space] ⇌ Sucrose [periplasm] | several | - | WP_093308391.1 | -
D-tartrate transport via diffusion (extracellular to periplasm) | D-tartrate [extracellular space] ⇌ D-tartrate [periplasm] | several | - | WP_093308391.1 | -
Taurine transport via diffusion (extracellular to periplasm) | Taurine [extracellular space] ⇌ Taurine [periplasm] | several | - | WP_093308194.1 or WP_093308391.1 | -
Tetrathionate transport via diffusion extracellular to periplasm | Tetrathionate [extracellular space] ⇌ Tetrathionate [periplasm] | several | - | WP_093308391.1 | -
Thymidine transport via diffusion (extracellular to periplasm) | Thymidine [extracellular space] ⇌ Thymidine [periplasm] | several | - | WP_093308391.1 | -
L-threonine transport via diffusion (extracellular to periplasm) | L-Threonine [extracellular space] ⇌ L-Threonine [periplasm] | several | - | WP_093308391.1 | -
Trimethylamine N-oxide transport via diffusion (extracellular to periplasm) | Trimethylamine N-oxide [extracellular space] ⇌ Trimethylamine N-oxide [periplasm] | several | - | WP_093308391.1 | -
Trimethylamine transport via diffusion (extracellular to periplasm) | Trimethylamine [extracellular space] ⇌ Trimethylamine [periplasm] | several | - | WP_093308391.1 | -
Trehalose transport via diffusion (extracellular to periplasm) | Trehalose [extracellular space] ⇌ Trehalose [periplasm] | several | - | WP_093308391.1 | -
Thiosulfate transport via diffusion (extracellular to periplasm) | Thiosulfate [extracellular space] ⇌ Thiosulfate [periplasm] | several | - | WP_093308194.1 or WP_093308391.1 | -
Tetracycline transport via diffusion (extracellular to periplasm) | Tetracycline [extracellular space] ⇌ Tetracycline [periplasm] | several | - | WP_093308391.1 | -
L-tyrosine transport via diffusion (extracellular to periplasm) | L-Tyrosine [extracellular space] ⇌ L-Tyrosine [periplasm] | several | - | WP_093308391.1 | -
Urea transport via diffusion (extracellular to periplasm) | Urea [extracellular space] ⇌ Urea [periplasm] | several | - | WP_093308391.1 | -
L-valine transport via diffusion (extracellular to periplasm) | L-Valine [extracellular space] ⇌ L-Valine [periplasm] | several | - | WP_093308194.1 or WP_093308391.1 | -
Xanthine transport via diffusion (extracellular to periplasm) | Xanthine [extracellular space] ⇌ Xanthine [periplasm] | several | - | WP_093308391.1 | -
Xanthosine transport via diffusion (extracellular to periplasm) | Xanthosine [extracellular space] ⇌ Xanthosine [periplasm] | several | - | WP_093308391.1 | -
Zinc (Zn+2) transport via diffusion (extracellular to periplasm) | Zinc [extracellular space] ⇌ Zinc [periplasm] | several | - | WP_093308194.1 or WP_093308391.1 | -

Subsystem: Transport, Outer Membrane Porin